Tricarboxylic acid cycle in Roseivirga seohaensis subsp. aquiponti

Class: Carbohydrate metabolism. Proteins placed by automatic annotation (unreviewed entries).

Sub-pathway: (S)-malate from fumarate
Step 1 of 1: fumarate hydratase (EC 4.2.1.2). Genes: fumC (OB69_00485, A0A0L8AQ56)
  (S)-malate = fumarate + H2O [RHEA:12460]

Sub-pathway: isocitrate from oxaloacetate
Step 1 of 2: citrate synthase (unknown stereospecificity) (EC 2.3.3.16); citrate (Si)-synthase (EC 2.3.3.1). Genes: gltA (OB69_12870, A0A0L8AJA5)
  oxaloacetate + acetyl-CoA + H2O = citrate + CoA + H(+) [RHEA:16845]
Step 2 of 2: aconitate hydratase (EC 4.2.1.3). Genes: OB69_05580 (A0A0L8AN57)
  citrate = D-threo-isocitrate [RHEA:10336]

Sub-pathway: succinate from succinyl-CoA (ligase route)
Step 1 of 1: succinate--CoA ligase (ADP-forming) (EC 6.2.1.5); succinate--CoA ligase (GDP-forming) (EC 6.2.1.4). Genes: sucD (OB69_12350, A0A0L8AJ33), sucC (OB69_08335, A0A0L8AM88)
  succinate + ATP + CoA = succinyl-CoA + ADP + phosphate [RHEA:17661]
  GTP + succinate + CoA = succinyl-CoA + GDP + phosphate [RHEA:22120]
